Exchange and demand reactions in Staphylococcus auricularis DSM 20609
Subsystem of EMBL GEMs Staphylococcus auricularis DSM 20609, a genome-scale metabolic model of Staphylococcus auricularis DSM 20609. It holds 122 reactions.

Boundary reactions, extracellular space, both ways: H2O; 2',3'-Cyclic CMP; 2-Dehydro-D-gluconate; H+; 2-Phosphoglycolate; L-Leucine; 3-Oxoadipate; L-alanine-D-glutamate-meso-2,6-diaminoheptanedioate; 3-Phospho-D-glycerate; L-Alanine; Chloride; L-alanine-D-glutamate-meso-2,6-diaminoheptanedioate-D-alanine; L-Arabinose; L Arabinitol; 4-Aminobutanoate; Acetaldehyde; N-Acetyl-D-glucosamine; Choline; N-Acetylmuramate; Phosphate; Riboflavin; Ammonium; 2-Oxoglutarate; L-Malate; D-Alanyl-D-alanine; D-Alanine; Glycine; L-Serine; L-Arginine; Cys-Gly; Maltose; N-Acetyl-D-glucosamine(anhydrous)N-Acetylmuramic acid; Fe3+; L-Lysine; Ornithine; L-Aspartate; Potassium; L-Proline; Beta-Alanine; R R 2 3 Butanediol; Calcium; 1,5-Diaminopentane; Catechol; Magnesium; Mn2+; Co2+; Zinc; Succinate; Formate; CO2; Coenzyme A; Cu2+; O2; L-Glutamate; Cytidine; Dimethyl sulfide; Dimethyl sulfoxide; Deoxyribose; D-Serine; Ethanolamine; Fe2+; D-Fructose; Fumarate; Reduced glutathione; D-Gluconate; D-Glyceraldehyde; Glycine betaine; Glycolate; Glycerol; Guanine; Hydrogen sulfide; L-Histidine; 4-Hydroxyphenylacetate; Hypoxanthine; Indole 3 acetaldehyde; L-Isoleucine; Myo-Inositol; Isethionate; Lactose; L-alanine-L-glutamate; L-Lactate; Two linked disacharide pentapeptide murein units (uncrosslinked, middle of chain); Two disacharide linked murein units, pentapeptide crosslinked tetrapeptide (A2pm->D-ala) (middle of chain); Two disacharide linked murein units, pentapeptide corsslinked tripeptide (A2pm->A2pm) (middle of chain); Three linked disacharide pentapeptide murein units (uncrosslinked, middle of chain); Three disacharide linked murein units (pentapeptide crosslinked tetrapeptide (A2pm->D-ala) tetrapeptide corsslinked tetrapeptide (A2pm->D-ala)) (middle of chain); Two disacharide linked murein units, tetrapeptide corsslinked tetrapeptide (A2pm->D-ala) (middle of chain); Three disacharide linked murein units (tetrapeptide crosslinked tetrapeptide (A2pm->D-ala) & tetrapeptide corsslinked tetrapeptide (A2pm->D-ala)) (middle of chain); Two linked disacharide pentapeptide and tetrapeptide murein units (uncrosslinked, middle of chain); Two linked disacharide tetrapeptide murein units (uncrosslinked, middle of chain); Two linked disacharide tetrapeptide and tripeptide murein units (uncrosslinked, middle of chain); Two linked disacharide pentapeptide and tripeptide murein units (uncrosslinked, middle of chain); Melibiose; L-Methionine; L Methionine S oxide; L methionine R oxide; Molybdate; Undecaprenyl-diphospho-N-acetylmuramoyl-(N-acetylglucosamine)-L-ala-D-glu-meso-2,6-diaminopimeloyl-D-ala-D-ala; Undecaprenyl diphosphate; Nicotinate; Nicotinamide; Nitrite; Nitrate; Nitric oxide; Uridine; Putrescine; L-Tyrosine; L-Valine; Raffinose; Spermidine; Urea; Sulfur; Sucrose; Thiamin; Thymidine; Trehalose; Uracil; Xanthine; D-Xylose.
Boundary reactions, cytosol, leaves the system: Bis-molybdopterin guanine dinucleotide; Heme O; 4-hydroxy-5-methyl-3(2H)-furanone.